Tetrahydrofolate interconversion in Lysobacter enzymogenes

Class: One-carbon metabolism. Proteins placed by automatic annotation (unreviewed entries).

Member: glycine hydroxymethyltransferase (EC 2.1.2.1). Genes: glyA (GLE_4161, A0A0S2DML7)
  (6R)-5,10-methylene-5,6,7,8-tetrahydrofolate + glycine + H2O = (6S)-5,6,7,8-tetrahydrofolate + L-serine [RHEA:15481]
Member: methylenetetrahydrofolate reductase (NADH) (EC 1.5.1.54); methylenetetrahydrofolate reductase [NAD(P)H] (EC 1.5.1.20). Genes: metF (GLE_1029, A0A0S2DCX8)
  (6S)-5-methyl-5,6,7,8-tetrahydrofolate + NAD(+) = (6R)-5,10-methylene-5,6,7,8-tetrahydrofolate + NADH + H(+) [RHEA:19821]
Member: methenyltetrahydrofolate cyclohydrolase (EC 3.5.4.9); methylenetetrahydrofolate dehydrogenase (NADP(+)) (EC 1.5.1.5). Genes: folD (GLE_2895, A0A0S2DIB8)
  (6R)-5,10-methenyltetrahydrofolate + H2O = (6R)-10-formyltetrahydrofolate + H(+) [RHEA:23700]
  (6R)-5,10-methylene-5,6,7,8-tetrahydrofolate + NADP(+) = (6R)-5,10-methenyltetrahydrofolate + NADPH [RHEA:22812]
